Pathway: Quorum sensing - Fructilactobacillus sanfranciscensis
KEGG pathway lsn02024
Organism: Fructilactobacillus sanfranciscensis (Prokaryotes > Bacteria > Bacilli > Fructilactobacillus)
Derived from the reference map by orthology, which does not show that the pathway is active here.
Class: Cellular Processes > Cellular community - prokaryotes

Genes:
- oppA (LSA_00320): Oligopeptide-binding protein oppA [K02035]
- oppB (LSA_00300): Oligopeptide transport system permease protein oppB [K02033]
- oppC (LSA_00310): Oligopeptide transport system permease protein oppC [K02034]
- oppD (LSA_00280): Oligopeptide transport ATP-binding protein oppD [K02031]
- oppF (LSA_00290): Oligopeptide transport ATP-binding protein oppF [K02032]
- oxaA1 (LSA_13530): Membrane protein oxaA 1 [K03217]
- oxaA2 (LSA_06330): Membrane protein oxaA 2 [K03217]
- LSA_04570: hypothetical protein [K03073]
- LSA_05310: hypothetical protein [K03075]
- secY (LSA_11130): Preprotein translocase subunit secY [K03076]
- LSA_09050: hypothetical protein [K03210]
- secA (LSA_05080): Protein translocase subunit secA [K03070; EC 7.4.2.8]
- ftsY (LSA_06790): Cell division protein ftsY-like protein [K03110]
- ffh (LSA_06810): Signal recognition particle protein [K03106; EC 3.6.5.4]
